One subsystem of Gut microbiome atlas model msp_0152, a genome-scale metabolic model of [Ruminococcus] faecis (metagenomic species pangenome msp_0152): 3 reactions.
The model file names no subsystems; reactions are grouped by the subsystem or pathway that their identifiers have in BiGG, VMH, KEGG or MetaCyc, so a group may be only a fragment of its pathway.

- 2,4-Dihydroxyhept-2-enedioate → Pyruvate + 4-Oxobutanoate in the cytosol. rxn01203 (EC 4.1.2.-), no gene assigned.
- ATP + CoA + H+ + 4-Hydroxyphenylacetate → PPi + AMP + 4-Hydroxyphenylacetyl-CoA in the cytosol. 4-Hydroxyphenylacetate:CoA ligase (AMP-forming) (EC 6.2.1.30, 6.2.1.-), no gene assigned.
- NADH + H+ + 3,4-Dihydroxymandelaldehyde → NAD + 3,4-Dihydroxyphenylethyleneglycol in the cytosol. 3,4-Dihydroxyphenylethyleneglycol:NAD+ oxidoreductase (EC 1.1.1.1), no gene assigned.

Subsystem: Tyrosine metabolism